L-lysine biosynthesis via DAP pathway in Micromonospora endophytica

Class: Amino-acid biosynthesis. Proteins placed by automatic annotation (unreviewed entries).

Sub-pathway: (S)-tetrahydrodipicolinate from L-aspartate
Step 1 of 4: aspartate kinase (EC 2.7.2.4). Genes: C1I93_15445 (A0A2W2DDU2)
  L-aspartate + ATP = 4-phospho-L-aspartate + ADP [RHEA:23776]
Step 2 of 4: aspartate-semialdehyde dehydrogenase (EC 1.2.1.11). Genes: asd (C1I93_25995, A0A2W2C6S0), asd (C1I93_15440, A0A2W2C707)
  L-aspartate 4-semialdehyde + phosphate + NADP(+) = 4-phospho-L-aspartate + NADPH + H(+) [RHEA:24284]
Step 3 of 4: 4-hydroxy-tetrahydrodipicolinate synthase (EC 4.3.3.7). Genes: dapA (C1I93_18615, A0A2W2C3D3)
  L-aspartate 4-semialdehyde + pyruvate = (2S,4S)-4-hydroxy-2,3,4,5-tetrahydrodipicolinate + H2O + H(+) [RHEA:34171]
Step 4 of 4: 4-hydroxy-tetrahydrodipicolinate reductase (EC 1.17.1.8). Genes: dapB (C1I93_28645, A0A2W2BY17)
  (S)-2,3,4,5-tetrahydrodipicolinate + NAD(+) + H2O = (2S,4S)-4-hydroxy-2,3,4,5-tetrahydrodipicolinate + NADH + H(+) [RHEA:35323]
  (S)-2,3,4,5-tetrahydrodipicolinate + NADP(+) + H2O = (2S,4S)-4-hydroxy-2,3,4,5-tetrahydrodipicolinate + NADPH + H(+) [RHEA:35331]

Sub-pathway: LL-2,6-diaminopimelate from (S)-tetrahydrodipicolinate (succinylase route)
Step 1 of 3: 2,3,4,5-tetrahydropyridine-2,6-dicarboxylate N-succinyltransferase (EC 2.3.1.117). Genes: dapD (C1I93_22480, A0A2W2CCQ9)
  (S)-2,3,4,5-tetrahydrodipicolinate + succinyl-CoA + H2O = (S)-2-succinylamino-6-oxoheptanedioate + CoA [RHEA:17325]

Sub-pathway: DL-2,6-diaminopimelate from LL-2,6-diaminopimelate
Step 1 of 1: diaminopimelate epimerase (EC 5.1.1.7). Genes: C1I93_15235 (A0A2W2C7W1)
  (2S,6S)-2,6-diaminopimelate = meso-2,6-diaminopimelate [RHEA:15393]

Sub-pathway: L-lysine from DL-2,6-diaminopimelate
Step 1 of 1: diaminopimelate decarboxylase (EC 4.1.1.20). Genes: lysA (C1I93_14675, A0A2W2DSX8)
  meso-2,6-diaminopimelate + H(+) = L-lysine + CO2 [RHEA:15101]
